Pathway: Oocyte meiosis - Chroicocephalus ridibundus (black-headed gull)
KEGG pathway crid04114
Organism: Chroicocephalus ridibundus (black-headed gull) (Eukaryotes > Animals > Birds > other Neoaves)
Projected from a reference pathway through KEGG orthologs, so not all of it need apply to this organism.
Only part of this genome's gene assignments is listed here.
Class: Cellular Processes > Cell growth and death

[Interactions and regulation (reference wiring, genes placed by orthology)]
INS activates IGF1R.
IGF1 activates IGF1R.
Progesterone is linked to PGR, AR and AURKA (relation type not given).
AURKA activates CPEB2 group (CPEB2, CPEB3, CPEB1, CPEB4) by phosphorylation.
PLK1 activates CPEB2 group by phosphorylation.
MOS activates MAP2K1 by phosphorylation.
MAP2K1 activates MAPK1 by phosphorylation.
MAPK1 activates RPS6KA2 group (RPS6KA2, RPS6KA3, RPS6KA6, RPS6KA1) by phosphorylation.
RPS6KA2 group activates BUB1 by phosphorylation.
BUB1 activates MAD2L1/MAD1L1/MAD2L2.
BUB1 acts indirectly on SGO1.
MAD2L1/MAD1L1/MAD2L2 inhibits ANAPC1 group (ANAPC1, ANAPC2, CDC27, ANAPC5, CDC16, ANAPC7, CDC23, ANAPC10, ANAPC11, CDC26, ANAPC13, ANAPC15, ANAPC16, 134516204 [APC4]) by phosphorylation.
SGO1 binds the complex of PPP2R5D group (PPP2R5D, PPP2R5A, PPP2R5C, PPP2R5E) + PPP2R1A/PPP2CB/PPP2CA.
CALM3 group (CALM3, CALM2, CALM1, CALML4, 134511103 [CALM]) activates PPP3CA group (PPP3CA, PPP3CB, PPP3CC, PPP3R1) and CAMK2D group (CAMK2D, CAMK2G, CAMK2A, CAMK2B).
PPP3CA group activates the complex of ANAPC1 group + CDC20 by dephosphorylation.
The complex of ANAPC1 group + CDC20 inhibits PTTG1 and CCNB1 by ubiquitination.
PTTG1 inhibits ESPL1.
CAMK2D group inhibits FBXO43 by phosphorylation.
FBXO43 inhibits CDC20.
The complex of RBX1/CUL1/SKP1 + BTRC/FBXW11 inhibits FBXO5.
FBXO5 inhibits CDC20.
The complex of RBX1/CUL1/SKP1 + BTRC/FBXW11 inhibits FBXO43.
The complex of CCNE2/CCNE1 + 134509243 [CDK2] inhibits ANAPC1 group by phosphorylation.
PPP2R1A/PPP2CB/PPP2CA activates FBXO43 by dephosphorylation.
PLK1 inhibits FBXO43 by phosphorylation.
The complex of RBX1/CUL1/SKP1 + BTRC/FBXW11 inhibits FBXO43.
The complex of ANAPC1 group + CDC20 inhibits CCNB2 by ubiquitination.
The complex of CDK1 + CCNB2 activates SLK and CPEB2 group by phosphorylation.
SLK activates PLK1 by phosphorylation.
The complex of ANAPC1 group + CDC20 inhibits CCNB2 and PTTG1 by ubiquitination.
The complex of CCNB1 + CDK1 inhibits FBXO43 by phosphorylation.

[Genes]
CDK1 (134517140): cyclin-dependent kinase 1 [K02087; EC 2.7.11.22, 2.7.11.23]
BUB1 (134512505): checkpoint serine/threonine-protein kinase [K02178; EC 2.7.11.1]
CALM3 (134507693): calmodulin [K02183]
134511103: calmodulin [K02183]
CALM2 (134512847): calmodulin [K02183]
CALM1 (134514243): calmodulin [K02183]
CALML4 (134520767): calmodulin [K02183]
134509243: cyclin-dependent kinase 2 [K02206; EC 2.7.11.22]
ESPL1 (134526898): separase [K02365; EC 3.4.22.49]
MAD2L1 (134516284): mitotic spindle assembly checkpoint protein MAD2 [K02537]
CPEB2 (134515988): cytoplasmic polyadenylation element-binding protein [K02602]
CPEB3 (134517810): cytoplasmic polyadenylation element-binding protein [K02602]
CPEB1 (134520835): cytoplasmic polyadenylation element-binding protein [K02602]
CPEB4 (134521758): cytoplasmic polyadenylation element-binding protein [K02602]
SKP1 (134521747): (RefSeq) S-phase kinase-associated protein 1 [K03094]
CUL1 (134511539): (RefSeq) cullin-1 [K03347]
ANAPC1 (134512517): (RefSeq) anaphase-promoting complex subunit 1 isoform X1 [K03348]
ANAPC2 (134523934): (RefSeq) anaphase-promoting complex subunit 2 [K03349]
CDC27 (134524443): (RefSeq) cell division cycle protein 27 homolog isoform X1 [K03350]
134516204: anaphase-promoting complex subunit 4-like isoform X1 [K03351]
ANAPC5 (134522919): (RefSeq) anaphase-promoting complex subunit 5 [K03352]
CDC16 (134517167): (RefSeq) cell division cycle protein 16 homolog isoform X1 [K03353]
ANAPC7 (134523093): (RefSeq) anaphase-promoting complex subunit 7 [K03354]
CDC23 (134522039): (RefSeq) cell division cycle protein 23 homolog [K03355]
ANAPC10 (134516069): (RefSeq) anaphase-promoting complex subunit 10 [K03357]
ANAPC11 (134523221): (RefSeq) anaphase-promoting complex subunit 11 [K03358]
CDC26 (134523604): (RefSeq) anaphase-promoting complex subunit CDC26 [K03359]
BTRC (134516870): (RefSeq) F-box\/WD repeat-containing protein 1A isoform X1 [K03362]
FBXW11 (134521821): (RefSeq) F-box\/WD repeat-containing protein 11 isoform X1 [K03362]
CDC20 (134519259): (RefSeq) cell division cycle protein 20 homolog isoform X1 [K03363]
PPP2R1A (134508052): serine/threonine-protein phosphatase 2A regulatory subunit A [K03456]
RBX1 (134509872): (RefSeq) E3 ubiquitin-protein ligase RBX1 [K03868; EC 2.3.2.32]
PRKACB (134520233): protein kinase A [K04345; EC 2.7.11.11]
PPP3CA (134516012): serine/threonine-protein phosphatase 2B catalytic subunit [K04348; EC 3.1.3.16]
PPP3CB (134517428): serine/threonine-protein phosphatase 2B catalytic subunit [K04348; EC 3.1.3.16]
PPP3CC (134526538): serine/threonine-protein phosphatase 2B catalytic subunit [K04348; EC 3.1.3.16]
MOS (134510771): proto-oncogene serine/threonine-protein kinase mos [K04367; EC 2.7.11.1]
MAP2K1 (134520400): mitogen-activated protein kinase kinase 1 [K04368; EC 2.7.12.2]
MAPK1 (134522686): mitogen-activated protein kinase 1/3 [K04371; EC 2.7.11.24]
RPS6KA2 (134513079): ribosomal protein S6 kinase alpha-1/2/3/6 [K04373; EC 2.7.11.1]
RPS6KA3 (134519154): ribosomal protein S6 kinase alpha-1/2/3/6 [K04373; EC 2.7.11.1]
RPS6KA6 (134520492): ribosomal protein S6 kinase alpha-1/2/3/6 [K04373; EC 2.7.11.1]
RPS6KA1 (134525254): ribosomal protein S6 kinase alpha-1/2/3/6 [K04373; EC 2.7.11.1]
PPP2CB (134515986): serine/threonine-protein phosphatase 2A catalytic subunit [K04382; EC 3.1.3.16]
PPP2CA (134521988): serine/threonine-protein phosphatase 2A catalytic subunit [K04382; EC 3.1.3.16]
MAPK12 (134510256): p38 MAP kinase [K04441; EC 2.7.11.24]
MAPK11 (134510257): p38 MAP kinase [K04441; EC 2.7.11.24]
MAPK13 (134525691): p38 MAP kinase [K04441; EC 2.7.11.24]
MAPK14 (134525693): p38 MAP kinase [K04441; EC 2.7.11.24]
CAMK2D (134516303): calcium/calmodulin-dependent protein kinase (CaM kinase) II [K04515; EC 2.7.11.17]
CAMK2G (134517615): calcium/calmodulin-dependent protein kinase (CaM kinase) II [K04515; EC 2.7.11.17]
CAMK2A (134522162): calcium/calmodulin-dependent protein kinase (CaM kinase) II [K04515; EC 2.7.11.17]
CAMK2B (134526708): calcium/calmodulin-dependent protein kinase (CaM kinase) II [K04515; EC 2.7.11.17]
INS (134515508): insulin [K04526]
ITPR1 (134521711): inositol 1,4,5-triphosphate receptor type 1 [K04958]
ITPR2 (134525955): inositol 1,4,5-triphosphate receptor type 2 [K04959]
IGF1R (134520272): (RefSeq) insulin-like growth factor 1 receptor isoform X1 [K05087; EC 2.7.10.1]
IGF1 (134508718): insulin-like growth factor 1 [K05459]
PLCZ1 (134510192): phosphatidylinositol phospholipase C, zeta [K05861; EC 3.1.4.11]
CCNB1 (134508426): G2/mitotic-specific cyclin-B1 [K05868]
PPP3R1 (134512741): serine/threonine-protein phosphatase 2B regulatory subunit [K06268]
PPP1CB (134512850): serine/threonine-protein phosphatase PP1 catalytic subunit [K06269; EC 3.1.3.16]
PPP1CA (134515074): serine/threonine-protein phosphatase PP1 catalytic subunit [K06269; EC 3.1.3.16]
PPP1CC (134522914): serine/threonine-protein phosphatase PP1 catalytic subunit [K06269; EC 3.1.3.16]
CCNE2 (134512134): G1/S-specific cyclin-E1 [K06626]
CCNE1 (134515468): G1/S-specific cyclin-E1 [K06626]
YWHAE (134518278): 14-3-3 protein epsilon [K06630]
PLK1 (134519770): polo-like kinase 1 [K06631; EC 2.7.11.21]
PTTG1 (134521969): securin [K06635]
SMC1A (134509622): structural maintenance of chromosome 1 [K06636]
SMC1B (134509919): structural maintenance of chromosome 1 [K06636]
SMC3 (134517106): structural maintenance of chromosome 3 (chondroitin sulfate proteoglycan 6) [K06669]
MAD1L1 (134520015): mitotic spindle assembly checkpoint protein MAD1 [K06679]
ADCY1 (134511543): adenylate cyclase 1 [K08041; EC 4.6.1.1]
ADCY2 (134511748): adenylate cyclase 2 [K08042; EC 4.6.1.1]
ADCY3 (134513681): adenylate cyclase 3 [K08043; EC 4.6.1.1]
ADCY5 (134518215): adenylate cyclase 5 [K08045; EC 4.6.1.1]
ADCY6 (134526857): adenylate cyclase 6 [K08046; EC 4.6.1.1]
ADCY7 (134515423): adenylate cyclase 7 [K08047; EC 4.6.1.1]
ADCY8 (134512259): adenylate cyclase 8 [K08048; EC 4.6.1.1]
ADCY9 (134519745): adenylate cyclase 9 [K08049; EC 4.6.1.1]
PGR (134513335): progesterone receptor [K08556]
AR (134520791): androgen receptor [K08557]
SPDYC (134508107): speedy [K08694]
SPDYA (134512620): speedy [K08694]
SLK (134516995): STE20-like kinase [K08836; EC 2.7.11.1]
FBXO5 (134513146): (RefSeq) F-box only protein 5 isoform X1 [K10292]
FBXO43 (134510812): (RefSeq) F-box only protein 43 [K10318]
AURKA (134522327): aurora kinase A [K11481; EC 2.7.11.1]
SGO1 (134511357): shugoshin-like 1 [K11580]
PPP2R5D (134512557): serine/threonine-protein phosphatase 2A regulatory subunit B' [K11584]
PPP2R5A (134512778): serine/threonine-protein phosphatase 2A regulatory subunit B' [K11584]
PPP2R5C (134514776): serine/threonine-protein phosphatase 2A regulatory subunit B' [K11584]
PPP2R5E (134515029): serine/threonine-protein phosphatase 2A regulatory subunit B' [K11584]
ANAPC13 (134517979): (RefSeq) anaphase-promoting complex subunit 13 [K12456]
STAG3 (134509148): cohesin complex subunit SA-3 [K13055]
MAD2L2 (134524016): mitotic spindle assembly checkpoint protein MAD2B [K13728]
YWHAZ (134512167): 14-3-3 protein beta/theta/zeta [K16197]
YWHAQ (134513549): 14-3-3 protein beta/theta/zeta [K16197]
YWHAB (134522384): 14-3-3 protein beta/theta/zeta [K16197]
YWHAG (134518197): 14-3-3 protein gamma/eta [K16198]
YWHAH (134522854): 14-3-3 protein gamma/eta [K16198]
CCNB2 (134520561): G2/mitotic-specific cyclin-B2 [K21770]
ANAPC15 (134514083): (RefSeq) anaphase-promoting complex subunit 15 [K25228]
ANAPC16 (134516808): (RefSeq) anaphase-promoting complex subunit 16 isoform X1 [K25229]
